A KEGG organism pathway
Organism: Haliaeetus leucocephalus (bald eagle) (Eukaryotes > Animals > Birds > Accipitriformes)
Derived from the reference map by orthology, which does not show that the pathway is active here.
Only part of this genome's gene assignments is listed here.

## Genes
- CFTR (104835814): cystic fibrosis transmembrane conductance regulator [K05031; EC 5.6.1.6]
- ABCC8 (104829535): ATP-binding cassette subfamily C (CFTR/MRP) member 8 [K05032]
- ABCC9 (104836709): ATP-binding cassette subfamily C (CFTR/MRP) member 9 [K05033]
- ABCA7 (104829162): ATP-binding cassette, subfamily A (ABC1), member 1 [K05641]
- ABCA1 (104830367): ATP-binding cassette, subfamily A (ABC1), member 1 [K05641]
- ABCA2 (104829980): ATP-binding cassette, subfamily A (ABC1), member 2 [K05642]
- ABCA3 (104830386): ATP-binding cassette, subfamily A (ABC1), member 3 [K05643]
- ABCA4 (104841160): ATP-binding cassette, subfamily A (ABC1), member 4 [K05644]
- ABCA12 (104841533): ATP-binding cassette, subfamily A (ABC1), member 12 [K05646]
- ABCA5 (104838704): ATP-binding cassette, subfamily A (ABC1), member 5 [K05648]
- TAP1 (104834904): ATP-binding cassette, subfamily B (MDR/TAP), member 2 [K05653; EC 7.4.2.14]
- TAP2 (104834903): ATP-binding cassette, subfamily B (MDR/TAP), member 3 [K05654; EC 7.4.2.14]
- ABCB8 (104829395): ATP-binding cassette, subfamily B (MDR/TAP), member 8 [K05655]
- ABCB9 (104840911): ATP-binding cassette, subfamily B (MDR/TAP), member 9 [K05656]
- ABCB10 (104828755): ATP-binding cassette, subfamily B (MDR/TAP), member 10 [K05657]
- 104836402: ATP-binding cassette, subfamily B (MDR/TAP), member 1 [K05658; EC 7.6.2.2]
- 104838079: ATP-binding cassette, subfamily B (MDR/TAP), member 5 [K05660]
- ABCB6 (104832060): ATP-binding cassette, subfamily B (MDR/TAP), member 6 [K05661]
- ABCB7 (104832714): ATP-binding cassette, subfamily B (MDR/TAP), member 7 [K05662]
- ABCB11 (104831574): ATP-binding cassette, subfamily B (MDR/TAP), member 11 [K05664]
- ABCC1 (104838646): ATP-binding cassette, subfamily C (CFTR/MRP), member 1 [K05665; EC 7.6.2.3]
- ABCC2 (104830147): ATP-binding cassette, subfamily C (CFTR/MRP), member 2 [K05666]
- ABCC3 (104838764): ATP-binding cassette, subfamily C (CFTR/MRP), member 3 [K05667]
- ABCC5 (104835146): ATP-binding cassette, subfamily C (CFTR/MRP), member 5 [K05668]
- ABCC6 (104838668): ATP-binding cassette, subfamily C (CFTR/MRP), member 6 [K05669]
- ABCC4 (104838544): ATP-binding cassette, subfamily C (CFTR/MRP), member 4 [K05673]
- ABCC10 (104840330): ATP-binding cassette, subfamily C (CFTR/MRP), member 10 [K05674]
- ABCD2 (104840142): ATP-binding cassette, subfamily D (ALD), member 2 [K05676; EC 7.6.2.4]
- ABCD3 (104841162): ATP-binding cassette, subfamily D (ALD), member 3 [K05677; EC 7.6.2.4]
- ABCD4 (104841799): ATP-binding cassette, subfamily D (ALD), member 4 [K05678; EC 7.6.2.8]
- ABCG1 (104839788): ATP-binding cassette, subfamily G (WHITE), member 1 [K05679]
- ABCG4 (104840492): ATP-binding cassette, subfamily G (WHITE), member 4 [K05680]
- 104829336: ATP-binding cassette, subfamily G (WHITE), member 2 [K05681]
- ABCG2 (104833265): ATP-binding cassette, subfamily G (WHITE), member 2 [K05681]
- ABCG5 (104837386): ATP-binding cassette, subfamily G (WHITE), member 5 (sterolin 1) [K05683]
- ABCG8 (104837387): ATP-binding cassette, subfamily G (WHITE), member 8 (sterolin 2) [K05684]

Name of this pathway: ABC transporters - Haliaeetus leucocephalus (bald eagle)
KEGG pathway hle02010
Class: Environmental Information Processing > Membrane transport
